Protein sumoylation in Strongyloides papillosus

Class: Protein modification. Proteins placed by automatic annotation (unreviewed entries).

Other members. Genes: A0A0N5C4G3, A0A0N5CC79, A0A0N5CEA0
